Organism: Brachypodium distachyon
Source: MapMan bin assignment (PLAZA 5.0)

Dehydrogenase component P-protein (1):
LOC100845191

Aminomethyltransferase component T-protein (1):
- LOC100824957 (aminomethyltransferase, mitochondrial)

Dihydrolipoyl dehydrogenase component L-protein (2):
- LOC100830109 (dihydrolipoyl dehydrogenase, mitochondrial)
- LOC100823154 (dihydrolipoyl dehydrogenase 1, mitochondrial)

Lipoamide-containing component H-protein (2):
LOC100824105 LOC100828497

MapMan bin: Photosynthesis > photorespiration > glycine decarboxylase complex
Identifier: 1.3.4
Parent bin: Photosynthesis > photorespiration
Child terms with annotated genes: Photosynthesis > photorespiration > glycine decarboxylase complex > glycine dehydrogenase component P-protein (1); Photosynthesis > photorespiration > glycine decarboxylase complex > aminomethyltransferase component T-protein (1); Photosynthesis > photorespiration > glycine decarboxylase complex > dihydrolipoyl dehydrogenase component L-protein (2); Photosynthesis > photorespiration > glycine decarboxylase complex > lipoamide-containing component H-protein (2)
